PlantSEED subsystem: Cutin biosynthesis

Organism: Capsella rubella. PlantSEED functional roles with their genes and reactions; genes were assigned by protein similarity to curated Arabidopsis enzymes.

Fatty acid omega-hydroxylase (EC 1.14.13.-)
  genes: Carubv10023087m, Carubv10011562m, Carubv10022968m, Carubv10000610m
  NADPH + O2 + H+ + cis-9,10-Epoxystearic acid => H2O + NADP + 9,10-Epoxy-18-hydroxystearate
  NADPH + O2 + H+ + 9,10-Dihydroxystearic acid => H2O + NADP + 9,10,18-Trihydroxystearate
  NADPH + O2 + H+ + Palmitate => H2O + NADP + 16-Hydroxypalmitate
  2 NADPH + O2 + Oleate => H2O + 2 NADP + 18-Hydroxyoleate
Glycerol-3-phosphate 2-O-acyltransferase (EC 2.3.1.198)
  genes: Carubv10008716m, Carubv10000657m, Carubv10008926m, Carubv10000780m, Carubv10000788m, Carubv10013500m, Carubv10015640m, Carubv10023060m
  Glycerol-3-phosphate + ACYL-COA <=> CoA + 2-Acyl-sn-glycerol-3-phosphates
Long-chain fatty acid omega-hydroxylase of sporopollenin biosynthesis (EC 1.14.13.-)
  genes: Carubv10020091m
  2 NADPH + O2 + Fatty-Acids <=> H2O + 2 NADP + OMEGA-HYDROXY-FATTY-ACID
Long-chain fatty acid omega-alcohol dehydrogenase (EC 1.1.1.-)
  genes: Carubv10020023m
  NADP + 18-Hydroxyoleate <=> NADPH + H+ + 18-Oxooleate
  NADP + 16-Hydroxypalmitate <=> NADPH + H+ + 16-Oxo-palmitate

Class: Lipids

MetaCyc pathways covered: cutin biosynthesis